Protein biosynthesis > ribosome biogenesis > large ribosomal subunit (LSU) > LSU processome > pre-60S ribosomal subunit nuclear assembly > regulatory GTPase (NUG2)
Gossypium hirsutum, MapMan bin assignment (PLAZA 5.0)

Identifier: 17.1.2.2.1.15
Parent bin: Protein biosynthesis > ribosome biogenesis > large ribosomal subunit (LSU) > LSU processome > pre-60S ribosomal subunit nuclear assembly

Genes assigned to this bin (2):
- Gohir.A04G028700
- Gohir.D05G358600
